Riboflavin biosynthesis in Alcaligenes pakistanensis

Class: Cofactor biosynthesis. Proteins placed by automatic annotation (unreviewed entries).

Sub-pathway: 2-hydroxy-3-oxobutyl phosphate from D-ribulose 5-phosphate
Step 1 of 1: 3,4-dihydroxy-2-butanone-4-phosphate synthase (EC 4.1.99.12). Genes: ribB (GCM10010096_19040, A0A8H9M0H7)
  D-ribulose 5-phosphate = (2S)-2-hydroxy-3-oxobutyl phosphate + formate + H(+) [RHEA:18457]

Sub-pathway: 5-amino-6-(D-ribitylamino)uracil from GTP
Step 1 of 4: GTP cyclohydrolase II (EC 3.5.4.25). Genes: ribA (GCM10010096_05830, A0A8H9IHR5)
  GTP + 4 H2O = 2,5-diamino-6-hydroxy-4-(5-phosphoribosylamino)-pyrimidine + formate + 2 phosphate + 3 H(+) [RHEA:23704]
Step 2 of 4: diaminohydroxyphosphoribosylaminopyrimidine deaminase (EC 3.5.4.26); 5-amino-6-(5-phosphoribosylamino)uracil reductase (EC 1.1.1.193). Genes: GCM10010096_19870 (A0A8H9II50)
  2,5-diamino-6-hydroxy-4-(5-phosphoribosylamino)-pyrimidine + H2O + H(+) = 5-amino-6-(5-phospho-D-ribosylamino)uracil + NH4(+) [RHEA:21868]
  5-amino-6-(5-phospho-D-ribitylamino)uracil + NADP(+) = 5-amino-6-(5-phospho-D-ribosylamino)uracil + NADPH + H(+) [RHEA:17845]

Sub-pathway: riboflavin from 2-hydroxy-3-oxobutyl phosphate and 5-amino-6-(D-ribitylamino)uracil
Step 1 of 2: 6,7-dimethyl-8-ribityllumazine synthase (EC 2.5.1.78). Genes: ribH (GCM10010096_19030, A0A8H9IKA6), ribH (GCM10010096_21790, A0A8H9IM41)
  (2S)-2-hydroxy-3-oxobutyl phosphate + 5-amino-6-(D-ribitylamino)uracil = 6,7-dimethyl-8-(1-D-ribityl)lumazine + phosphate + 2 H2O + H(+) [RHEA:26152]
